A KEGG organism pathway
Organism: Lepisosteus oculatus (spotted gar) (Eukaryotes > Animals > Fishes > other Actinopterygii)
Derived from the reference map by orthology, which does not show that the pathway is active here.

Reactions:
  Phosphatidylcholine => Linoleate. Phosphatidylcholine + H2O <=> 1-Acyl-sn-glycero-3-phosphocholine + Linoleate (R07064, EC 3.1.1.4). Catalysed by secretory phospholipase A2: pla2g12a (102696112), pla2g3 (102697650), pla2g12b (102698820), pla2g10 (102699042), proca1 (107079952); cytosolic phospholipase A2: 102683218, pla2g4a (102692018), 102694681, 107078012; calcium-independent phospholipase A2: pla2g6 (102693567); HRAS-like suppressor 3: 102688887, plaat1l (107078006), 107079356.
  Linoleate => 9(10)-EpOME. Linoleate + Oxygen + NADPH + H+ <=> 9(10)-EpOME + NADP+ + H2O (R07055, EC 1.14.14.1). Catalysed by cytochrome P450 family 3 subfamily A: 102684669, 102684871, 102693837.
  Linoleate => 12(13)-EpOME. Linoleate + Oxygen + NADPH + H+ <=> 12(13)-EpOME + NADP+ + H2O (R07056, EC 1.14.14.1). Catalysed by cytochrome P450 family 3 subfamily A: 102684669, 102684871, 102693837.

Name of this pathway: Linoleic acid metabolism - Lepisosteus oculatus (spotted gar)
KEGG pathway loc00591
Class: Metabolism > Lipid metabolism
